Valine, leucine and isoleucine biosynthesis - Pseudalgibacter alginicilyticus
KEGG pathway ahz00290
Organism: Pseudalgibacter alginicilyticus (Prokaryotes > Bacteria > Bacteroidota > Pseudalgibacter)
Genes are placed on KEGG's reference pathway by orthology. The organism may not use every step.
Class: Metabolism > Amino acid metabolism

Valine/isoleucine biosynthesis, pyruvate => valine / 2-oxobutanoate => isoleucine (module M00019, complete in this genome):
1) Pyruvate => (S)-2-Acetolactate. (S)-2-Acetolactate + CO2 <=> 2 Pyruvate (R00226, EC 2.2.1.6). Catalysed by acetolactate synthase I/II/III large subunit: APS56_08765; acetolactate synthase I/III small subunit: APS56_08760.
2) (S)-2-Acetolactate <=> 3-Hydroxy-3-methyl-2-oxobutanoic acid (R05071, EC 1.1.1.86). Catalysed by ketol-acid reductoisomerase: APS56_08755.
3) 3-Hydroxy-3-methyl-2-oxobutanoic acid <=> (R)-2,3-Dihydroxy-3-methylbutanoate. (R)-2,3-Dihydroxy-3-methylbutanoate + NADP+ <=> 3-Hydroxy-3-methyl-2-oxobutanoic acid + NADPH + H+ (R04440, EC 1.1.1.86). Catalysed by ketol-acid reductoisomerase: APS56_08755.
- Alternative to steps 2-3: (S)-2-Acetolactate => (R)-2,3-Dihydroxy-3-methylbutanoate. (R)-2,3-Dihydroxy-3-methylbutanoate + NADP+ <=> (S)-2-Acetolactate + NADPH + H+ (R04439, EC 1.1.1.86). Catalysed by ketol-acid reductoisomerase: APS56_08755.
4) (R)-2,3-Dihydroxy-3-methylbutanoate => 3-Methyl-2-oxobutanoic acid. (R)-2,3-Dihydroxy-3-methylbutanoate <=> 3-Methyl-2-oxobutanoic acid + H2O (R04441, EC 4.2.1.9). Catalysed by dihydroxy-acid dehydratase: APS56_08770.
5) 3-Methyl-2-oxobutanoic acid => L-Valine. L-Valine + 2-Oxoglutarate <=> 3-Methyl-2-oxobutanoic acid + L-Glutamate (R01214, EC 2.6.1.42). Catalysed by branched-chain amino acid aminotransferase: APS56_04455, APS56_15815.
6) New starting compound: 2-Oxobutanoate => (S)-2-Aceto-2-hydroxybutanoate. Pyruvate + 2-Oxobutanoate <=> (S)-2-Aceto-2-hydroxybutanoate + CO2 (R08648, EC 2.2.1.6). Catalysed by acetolactate synthase I/II/III large subunit: APS56_08765; acetolactate synthase I/III small subunit: APS56_08760.
7) (S)-2-Aceto-2-hydroxybutanoate <=> (R)-3-Hydroxy-3-methyl-2-oxopentanoate (R05069, EC 1.1.1.86). Catalysed by ketol-acid reductoisomerase: APS56_08755.
8) (R)-3-Hydroxy-3-methyl-2-oxopentanoate <=> (R)-2,3-Dihydroxy-3-methylpentanoate. (R)-2,3-Dihydroxy-3-methylpentanoate + NADP+ <=> (R)-3-Hydroxy-3-methyl-2-oxopentanoate + NADPH + H+ (R05068, EC 1.1.1.86). Catalysed by ketol-acid reductoisomerase: APS56_08755.
9) (R)-2,3-Dihydroxy-3-methylpentanoate => (S)-3-Methyl-2-oxopentanoic acid. (R)-2,3-Dihydroxy-3-methylpentanoate <=> (S)-3-Methyl-2-oxopentanoic acid + H2O (R05070, EC 4.2.1.9). Catalysed by dihydroxy-acid dehydratase: APS56_08770.
10) (S)-3-Methyl-2-oxopentanoic acid => L-Isoleucine. L-Isoleucine + 2-Oxoglutarate <=> (S)-3-Methyl-2-oxopentanoic acid + L-Glutamate (R02199, EC 2.6.1.42). Catalysed by branched-chain amino acid aminotransferase: APS56_04455, APS56_15815.

Isoleucine biosynthesis, pyruvate => 2-oxobutanoate (module M00535, complete in this genome):
1) Pyruvate => (R)-2-Methylmalate. Acetyl-CoA + Pyruvate + H2O <=> (R)-2-Methylmalate + CoA (R07399, EC 2.3.3.21). Catalysed by (R)-citramalate synthase: APS56_01905.
2) (R)-2-Methylmalate => 2-Methylmaleate. (R)-2-Methylmalate <=> 2-Methylmaleate + H2O (R03896, EC 4.2.1.35). Catalysed by 3-isopropylmalate/(R)-2-methylmalate dehydratase large subunit: APS56_03210; 3-isopropylmalate/(R)-2-methylmalate dehydratase small subunit: APS56_03205.
3) 2-Methylmaleate => D-erythro-3-Methylmalate. 2-Methylmaleate + H2O <=> D-erythro-3-Methylmalate (R03898, EC 4.2.1.35). Catalysed by 3-isopropylmalate/(R)-2-methylmalate dehydratase large subunit: APS56_03210; 3-isopropylmalate/(R)-2-methylmalate dehydratase small subunit: APS56_03205.
4) D-erythro-3-Methylmalate => 2-Oxobutanoate. 2-Oxobutanoate + CO2 + NADH + H+ <=> D-erythro-3-Methylmalate + NAD+ (R00994, EC 1.1.1.85). Catalysed by 3-isopropylmalate dehydrogenase: APS56_01900, APS56_07450.

Leucine biosynthesis, 2-oxoisovalerate => 2-oxoisocaproate (module M00432, partly present):
1) 3-Methyl-2-oxobutanoic acid + Acetyl-CoA => alpha-Isopropylmalate. Reaction R01213. No gene is listed for this step.
2) alpha-Isopropylmalate <=> (2R,3S)-3-Isopropylmalate. alpha-Isopropylmalate <=> 2-Isopropylmaleate + H2O (R03968, EC 4.2.1.33). Catalysed by 3-isopropylmalate/(R)-2-methylmalate dehydratase large subunit: APS56_03210; 3-isopropylmalate/(R)-2-methylmalate dehydratase small subunit: APS56_03205. Then: (2R,3S)-3-Isopropylmalate <=> 2-Isopropylmaleate + H2O (R04001, EC 4.2.1.33). Catalysed by 3-isopropylmalate/(R)-2-methylmalate dehydratase large subunit: APS56_03210; 3-isopropylmalate/(R)-2-methylmalate dehydratase small subunit: APS56_03205.
3) (2R,3S)-3-Isopropylmalate => 4-Methyl-2-oxopentanoate. (2R,3S)-3-Isopropylmalate + NAD+ <=> (2S)-2-Isopropyl-3-oxosuccinate + NADH + H+ (R04426, EC 1.1.1.85). Catalysed by 3-isopropylmalate dehydrogenase: APS56_01900, APS56_07450. Then: 4-Methyl-2-oxopentanoate + CO2 <=> (2S)-2-Isopropyl-3-oxosuccinate (R01652). Non-enzymatic.

Further reactions:
- L-Threonine => 2-Oxobutanoate. L-Threonine <=> 2-Oxobutanoate + Ammonia (R00996, EC 4.3.1.19). Catalysed by threonine dehydratase: APS56_08750.
- L-Leucine <=> 4-Methyl-2-oxopentanoate. L-Leucine + 2-Oxoglutarate <=> 4-Methyl-2-oxopentanoate + L-Glutamate (R01090, EC 2.6.1.42). Catalysed by branched-chain amino acid aminotransferase: APS56_04455, APS56_15815.

Modules complete in this genome:
- Valine/isoleucine biosynthesis, pyruvate => valine / 2-oxobutanoate => isoleucine (M00019)
- Isoleucine biosynthesis, pyruvate => 2-oxobutanoate (M00535)
- Isoleucine biosynthesis, threonine => 2-oxobutanoate => isoleucine (M00570)
